# Protein homeostasis > ubiquitin-proteasome system > ubiquitin-fold protein conjugation > Cullin-based ubiquitylation complexes > CUL4-DDB1 E3 ubiquitin ligase complexes > core adapter component DDB1

Organism: Avicennia marina
Source: MapMan bin assignment (PLAZA 5.0)

Genes assigned to this bin (2):
- MSTRG.13264
- MSTRG.16279

Identifier: 19.2.2.8.3.2
Parent bin: Protein homeostasis > ubiquitin-proteasome system > ubiquitin-fold protein conjugation > Cullin-based ubiquitylation complexes > CUL4-DDB1 E3 ubiquitin ligase complexes
